# Protein biosynthesis > organelle machinery > mitochondrial ribosome > small ribosomal subunit proteome > component mtRPS15

Organism: Digitaria exilis
Source: MapMan bin assignment (PLAZA 5.0)

Genes assigned to this bin (3):
- Dexi4A01G0005560
- Dexi1A01G0030410
- Dexi1B01G0029330

Identifier: 17.7.1.2.13
Parent bin: Protein biosynthesis > organelle machinery > mitochondrial ribosome > small ribosomal subunit proteome
